MapMan bin: Lipid metabolism > sphingolipid biosynthesis > glycosylinositol phosphorylceramide (GIPC) biosynthesis > GIPC N-acetylglucosamine transferase (GINT1)
Species: Lactuca sativa
Database: MapMan bin assignment (PLAZA 5.0)
Identifier: 5.4.14.4
Parent bin: Lipid metabolism > sphingolipid biosynthesis > glycosylinositol phosphorylceramide (GIPC) biosynthesis

Genes assigned to this bin (2):
- Lsat_1_v5_gn_9_70320
- Lsat_1_v5_gn_8_22880
